Organism: Streptomyces olivochromogenes. Proteins placed by automatic annotation (unreviewed entries).

Sub-pathway: L-cysteine from L-homocysteine and L-serine
Step 1 of 2: cystathionine beta-synthase (EC 4.2.1.22). Genes: SO3561_05421 (A0A250VI90)
  L-homocysteine + L-serine = L,L-cystathionine + H2O [RHEA:10112]

Pathway: L-cysteine biosynthesis (amino-acid biosynthesis) in Streptomyces olivochromogenes.
